A KEGG organism pathway
Organism: Caulobacter sp. K31 (Prokaryotes > Bacteria > Alphaproteobacteria > Caulobacter)
Projected from a reference pathway through KEGG orthologs, so not all of it need apply to this organism.

[Reactions]
- D-Glucose 1-phosphate => dTDP-glucose. dTTP + D-Glucose 1-phosphate <=> Diphosphate + dTDP-glucose (R02328, EC 2.7.7.24). Catalysed by glucose-1-phosphate thymidylyltransferase: Caul_4910.
- dTDP-glucose => dTDP-4-oxo-6-deoxy-D-glucose. dTDP-glucose <=> dTDP-4-oxo-6-deoxy-D-glucose + H2O (R06513, EC 4.2.1.46). Catalysed by dTDP-glucose 4,6-dehydratase: Caul_4912.

The pathway described above: Acarbose and validamycin biosynthesis - Caulobacter sp. K31
KEGG pathway cak00525
Class: Metabolism > Biosynthesis of other secondary metabolites
